Sphingolipid metabolism - Neisseria dumasiana
KEGG pathway ndu00600
Organism: Neisseria dumasiana (Prokaryotes > Bacteria > Betaproteobacteria > Neisseria)
Genes are placed on KEGG's reference pathway by orthology. The organism may not use every step.
Class: Metabolism > Lipid metabolism

[Reactions]
  Gangliotriaosylceramide-II3 sulfate => Lactosylceramide sulfate. Gangliotriaosylceramide-II3 sulfate + H2O <=> Lactosylceramide sulfate + N-Acetyl-D-galactosamine (R12963, EC 3.2.1.52). Catalysed by hexosaminidase: LVJ88_10130.
  Globoside => alpha-D-Galactosyl-(1->4)-beta-D-galactosyl-(1->4)-beta-D-glucosyl-(1<->1)-ceramide. alpha-D-Galactosyl-(1->4)-beta-D-galactosyl-(1->4)-beta-D-glucosyl-(1<->1)-ceramide + N-Acetyl-D-galactosamine <=> Globoside + H2O (R04184, EC 3.2.1.52). Catalysed by hexosaminidase: LVJ88_10130.
  N-Acetyl-D-galactosaminyl-(N-acetylneuraminyl)-D-galactosyl-D-glucosylceramide => GM3. N-Acetyl-D-galactosaminyl-(N-acetylneuraminyl)-D-galactosyl-D-glucosylceramide + H2O <=> GM3 + N-Acetyl-D-galactosamine (R04586, EC 3.2.1.52). Catalysed by hexosaminidase: LVJ88_10130.
  GA2 => Lactosylceramide. GA2 + H2O <=> Lactosylceramide + N-Acetyl-D-galactosamine (R03492, EC 3.2.1.52). Catalysed by hexosaminidase: LVJ88_10130.
